# O-Antigen repeat unit biosynthesis - Erwinia tasmaniensis
KEGG pathway eta00542
Organism: Erwinia tasmaniensis (Prokaryotes > Bacteria > Enterobacteria > Erwinia)
Genes are placed on KEGG's reference pathway by orthology. The organism may not use every step.
Class: Metabolism > Glycan biosynthesis and metabolism

## Genes
  wecA (ETA_01970): Undecaprenyl-phosphate alpha-N-acetylglucosaminyl 1-phosphate transferase [K02851; EC 2.7.8.33, 2.7.8.35]
